RNA degradation - Clostridium hylemonae
KEGG pathway chyl03018
Organism: Clostridium hylemonae (Prokaryotes > Bacteria > Clostridia > Lachnoclostridium)
Genes are placed on KEGG's reference pathway by orthology. The organism may not use every step.
Class: Genetic Information Processing > Folding, sorting and degradation

## Genes
- eno (CE91St63_09010): enolase [K01689; EC 4.2.1.11]
- pnp (CE91St63_15730): polyribonucleotide nucleotidyltransferase [K00962; EC 2.7.7.8]
- vacB (CE91St63_09030): ribonuclease R [K12573; EC 3.1.13.1]
- CE91St63_26950: RNA helicase [K05592; EC 5.6.2.7]
- CE91St63_06730: DNA helicase RecQ [K03654; EC 5.6.2.4]
- CE91St63_10510: hypothetical protein [K03628]
- rny (CE91St63_16310): ribonuclease Y [K18682; EC 3.1.-.-]
- rnj (CE91St63_22810): ribonuclease J [K12574; EC 3.1.-.-]
- pfkA (CE91St63_03760): ATP-dependent 6-phosphofructokinase [K00850; EC 2.7.1.11]
- dnaK (CE91St63_21550): chaperone protein DnaK [K04043]
- groL (CE91St63_22670): 60 kDa chaperonin [K04077; EC 5.6.1.7]
- ppk (CE91St63_19030): polyphosphate kinase [K00937; EC 2.7.4.1]
